A KEGG organism pathway
Organism: Sphingomonas panacisoli (Prokaryotes > Bacteria > Alphaproteobacteria > Sphingomonas)
Projected from a reference pathway through KEGG orthologs, so not all of it need apply to this organism.
Only part of this genome's gene assignments is listed here.

Reaction sequence 1:
1. Palmitoyl-CoA => trans-Hexadec-2-enoyl-CoA. Palmitoyl-CoA + FAD <=> trans-Hexadec-2-enoyl-CoA + FADH2 (R01279, EC 1.3.8.7). Catalysed by acyl-CoA dehydrogenase: FPZ24_00190, FPZ24_06440, FPZ24_06490, FPZ24_09145, FPZ24_09195.
2. trans-Hexadec-2-enoyl-CoA <=> (S)-3-Hydroxyhexadecanoyl-CoA. (S)-3-Hydroxyhexadecanoyl-CoA <=> trans-Hexadec-2-enoyl-CoA + H2O (R04738, EC 4.2.1.17). Catalysed by enoyl-CoA hydratase: FPZ24_01765.
3. (S)-3-Hydroxyhexadecanoyl-CoA <=> 3-Oxopalmitoyl-CoA. (S)-3-Hydroxyhexadecanoyl-CoA + NAD+ <=> 3-Oxopalmitoyl-CoA + NADH + H+ (R04737, EC 1.1.1.35). Catalysed by 3-hydroxyacyl-CoA dehydrogenase: FPZ24_06500.
4. 3-Oxopalmitoyl-CoA <=> Tetradecanoyl-CoA + Acetyl-CoA. Tetradecanoyl-CoA + Acetyl-CoA <=> CoA + 3-Oxopalmitoyl-CoA (R03991, EC 2.3.1.16). Catalysed by acetyl-CoA acyltransferase: FPZ24_02855, FPZ24_05945.
5. Tetradecanoyl-CoA => trans-Tetradec-2-enoyl-CoA. Tetradecanoyl-CoA + FAD <=> trans-Tetradec-2-enoyl-CoA + FADH2 (R03990, EC 1.3.8.7). Catalysed by acyl-CoA dehydrogenase: FPZ24_00190, FPZ24_06440, FPZ24_06490, FPZ24_09145, FPZ24_09195.
6. trans-Tetradec-2-enoyl-CoA <=> (S)-3-Hydroxytetradecanoyl-CoA. (S)-3-Hydroxytetradecanoyl-CoA <=> trans-Tetradec-2-enoyl-CoA + H2O (R04740, EC 4.2.1.17). Catalysed by enoyl-CoA hydratase: FPZ24_01765.
7. (S)-3-Hydroxytetradecanoyl-CoA <=> 3-Oxotetradecanoyl-CoA. (S)-3-Hydroxytetradecanoyl-CoA + NAD+ <=> 3-Oxotetradecanoyl-CoA + NADH (R04739, EC 1.1.1.35). Catalysed by 3-hydroxyacyl-CoA dehydrogenase: FPZ24_06500.
8. 3-Oxotetradecanoyl-CoA <=> Lauroyl-CoA + Acetyl-CoA. Lauroyl-CoA + Acetyl-CoA <=> CoA + 3-Oxotetradecanoyl-CoA (R03858, EC 2.3.1.16). Catalysed by acetyl-CoA acyltransferase: FPZ24_02855, FPZ24_05945.
9. Lauroyl-CoA => 2-trans-Dodecenoyl-CoA. Lauroyl-CoA + FAD <=> 2-trans-Dodecenoyl-CoA + FADH2 (R03857, EC 1.3.8.7). Catalysed by acyl-CoA dehydrogenase: FPZ24_00190, FPZ24_06440, FPZ24_06490, FPZ24_09145, FPZ24_09195.
10. 2-trans-Dodecenoyl-CoA <=> (S)-3-Hydroxydodecanoyl-CoA. (S)-3-Hydroxydodecanoyl-CoA <=> 2-trans-Dodecenoyl-CoA + H2O (R04170, EC 4.2.1.17). Catalysed by enoyl-CoA hydratase: FPZ24_01765.
11. (S)-3-Hydroxydodecanoyl-CoA <=> 3-Oxododecanoyl-CoA. (S)-3-Hydroxydodecanoyl-CoA + NAD+ <=> 3-Oxododecanoyl-CoA + NADH + H+ (R04741, EC 1.1.1.35). Catalysed by 3-hydroxyacyl-CoA dehydrogenase: FPZ24_06500.
12. 3-Oxododecanoyl-CoA <=> Decanoyl-CoA + Acetyl-CoA. Decanoyl-CoA + Acetyl-CoA <=> CoA + 3-Oxododecanoyl-CoA (R04742, EC 2.3.1.16). Catalysed by acetyl-CoA acyltransferase: FPZ24_02855, FPZ24_05945.
13. Decanoyl-CoA => trans-Dec-2-enoyl-CoA. Decanoyl-CoA + FAD <=> trans-Dec-2-enoyl-CoA + FADH2 (R04754, EC 1.3.8.7). Catalysed by acyl-CoA dehydrogenase: FPZ24_00190, FPZ24_06440, FPZ24_06490, FPZ24_09145, FPZ24_09195.
14. trans-Dec-2-enoyl-CoA <=> (S)-Hydroxydecanoyl-CoA. (S)-Hydroxydecanoyl-CoA <=> trans-Dec-2-enoyl-CoA + H2O (R04744, EC 4.2.1.17). Catalysed by enoyl-CoA hydratase: FPZ24_01765.
15. (S)-Hydroxydecanoyl-CoA <=> 3-Oxodecanoyl-CoA. (S)-Hydroxydecanoyl-CoA + NAD+ <=> 3-Oxodecanoyl-CoA + NADH + H+ (R04743, EC 1.1.1.35). Catalysed by 3-hydroxyacyl-CoA dehydrogenase: FPZ24_06500.
16. 3-Oxodecanoyl-CoA <=> Octanoyl-CoA + Acetyl-CoA. Octanoyl-CoA + Acetyl-CoA <=> CoA + 3-Oxodecanoyl-CoA (R03778, EC 2.3.1.16). Catalysed by acetyl-CoA acyltransferase: FPZ24_02855, FPZ24_05945.
17. Octanoyl-CoA => trans-Oct-2-enoyl-CoA. Octanoyl-CoA + FAD <=> trans-Oct-2-enoyl-CoA + FADH2 (R03777, EC 1.3.8.7). Catalysed by acyl-CoA dehydrogenase: FPZ24_00190, FPZ24_06440, FPZ24_06490, FPZ24_09145, FPZ24_09195.
18. trans-Oct-2-enoyl-CoA <=> (S)-3-Hydroxyoctanoyl-CoA. (S)-3-Hydroxyoctanoyl-CoA <=> trans-Oct-2-enoyl-CoA + H2O (R04746, EC 4.2.1.17). Catalysed by enoyl-CoA hydratase: FPZ24_01765.
19. (S)-3-Hydroxyoctanoyl-CoA <=> 3-Oxooctanoyl-CoA. (S)-3-Hydroxyoctanoyl-CoA + NAD+ <=> 3-Oxooctanoyl-CoA + NADH + H+ (R04745, EC 1.1.1.35). Catalysed by 3-hydroxyacyl-CoA dehydrogenase: FPZ24_06500.
20. 3-Oxooctanoyl-CoA <=> Hexanoyl-CoA + Acetyl-CoA. Hexanoyl-CoA + Acetyl-CoA <=> CoA + 3-Oxooctanoyl-CoA (R04747, EC 2.3.1.16). Catalysed by acetyl-CoA acyltransferase: FPZ24_02855, FPZ24_05945.
21. Hexanoyl-CoA => trans-Hex-2-enoyl-CoA. Hexanoyl-CoA + FAD <=> trans-Hex-2-enoyl-CoA + FADH2 (R04751, EC 1.3.8.7). Catalysed by acyl-CoA dehydrogenase: FPZ24_00190, FPZ24_06440, FPZ24_06490, FPZ24_09145, FPZ24_09195.
22. trans-Hex-2-enoyl-CoA <=> (S)-Hydroxyhexanoyl-CoA. (S)-Hydroxyhexanoyl-CoA <=> trans-Hex-2-enoyl-CoA + H2O (R04749, EC 4.2.1.17). Catalysed by enoyl-CoA hydratase: FPZ24_01765.
23. (S)-Hydroxyhexanoyl-CoA <=> 3-Oxohexanoyl-CoA. (S)-Hydroxyhexanoyl-CoA + NAD+ <=> 3-Oxohexanoyl-CoA + NADH + H+ (R04748, EC 1.1.1.35). Catalysed by 3-hydroxyacyl-CoA dehydrogenase: FPZ24_06500.
24. 3-Oxohexanoyl-CoA <=> Butanoyl-CoA + Acetyl-CoA. Acetyl-CoA + Butanoyl-CoA <=> CoA + 3-Oxohexanoyl-CoA (R01177, EC 2.3.1.16, 2.3.1.9). Catalysed by acetyl-CoA C-acetyltransferase: FPZ24_01030, FPZ24_02855, FPZ24_05945, FPZ24_10020, FPZ24_12795.
25. Butanoyl-CoA => Crotonoyl-CoA. Butanoyl-CoA + FAD <=> FADH2 + Crotonoyl-CoA (R01175, EC 1.3.8.7). Catalysed by acyl-CoA dehydrogenase: FPZ24_00190, FPZ24_06440, FPZ24_06490, FPZ24_09145, FPZ24_09195.
26. Crotonoyl-CoA <=> (S)-3-Hydroxybutanoyl-CoA. (S)-3-Hydroxybutanoyl-CoA <=> Crotonoyl-CoA + H2O (R03026, EC 4.2.1.17). Catalysed by enoyl-CoA hydratase: FPZ24_01765.
27. (S)-3-Hydroxybutanoyl-CoA <=> Acetoacetyl-CoA. (S)-3-Hydroxybutanoyl-CoA + NAD+ <=> Acetoacetyl-CoA + NADH + H+ (R01975, EC 1.1.1.35). Catalysed by 3-hydroxyacyl-CoA dehydrogenase: FPZ24_06500.
28. Acetoacetyl-CoA <=> Acetyl-CoA. 2 Acetyl-CoA <=> CoA + Acetoacetyl-CoA (R00238, EC 2.3.1.16, 2.3.1.9). Catalysed by acetyl-CoA C-acetyltransferase: FPZ24_01030, FPZ24_02855, FPZ24_05945, FPZ24_10020, FPZ24_12795.

Further reactions:
Hexadecanoic acid <=> Palmitoyl-CoA. ATP + Hexadecanoic acid + CoA <=> AMP + Palmitoyl-CoA + Diphosphate (R01280, EC 6.2.1.3). Catalysed by long-chain-fatty-acid---CoA ligase: FPZ24_01570, FPZ24_12260.
Glutaryl-CoA => Crotonoyl-CoA. Glutaryl-CoA + FAD <=> FADH2 + Crotonoyl-CoA + CO2 (R02487, EC 1.3.8.6). Catalysed by glutaryl-CoA dehydrogenase: FPZ24_11715.
Primary alcohol <=> Aldehyde. Primary alcohol + NAD+ <=> Aldehyde + NADH + H+ (R00623, EC 1.1.1.1). Catalysed by S-(hydroxymethyl)glutathione dehydrogenase / alcohol dehydrogenase: FPZ24_06445, FPZ24_07640.
Aldehyde <=> Fatty acid. Aldehyde + NAD+ + H2O <=> Fatty acid + NADH + H+ (R00631, EC 1.2.1.3). Catalysed by aldehyde dehydrogenase (NAD+): FPZ24_02960.
Oxidized rubredoxin => Reduced rubredoxin. 2 Reduced rubredoxin + NAD+ + H+ <=> 2 Oxidized rubredoxin + NADH (R02000, EC 1.18.1.3). Catalysed by 3-phenylpropionate/trans-cinnamate dioxygenase ferredoxin reductase component: FPZ24_10430.

The pathway described above: Fatty acid degradation - Sphingomonas panacisoli
KEGG pathway spai00071
Class: Metabolism > Lipid metabolism

Modules complete in this genome:
beta-Oxidation, acyl-CoA synthesis (M00086)
beta-Oxidation (M00087)
